Alanine, aspartate and glutamate metabolism in unclassified Anaeroplasmataceae (metagenomic species pangenome msp_0826)
Subsystem of Gut microbiome atlas model msp_0826, a genome-scale metabolic model of unclassified Anaeroplasmataceae (metagenomic species pangenome msp_0826). It holds 6 reactions.
The model file names no subsystems; reactions are grouped by the subsystem or pathway that their identifiers have in BiGG, VMH, KEGG or MetaCyc, so a group may be only a fragment of its pathway.

- NADPH + 2-Oxoglutarate + L-Glutamine + H+ => NADP + 2 L-Glutamate in the cytosol. L-Glutamate:NADP+ oxidoreductase (transaminating) (EC 1.4.1.13), no gene assigned.
- 2-Oxoglutarate + L-Aspartate <=> L-Glutamate + Oxaloacetate in the cytosol. L-Aspartate:2-oxoglutarate aminotransferase (EC 2.6.1.1), no gene assigned.
- NADPH + NH3 + 2-Oxoglutarate + H+ => H2O + NADP + L-Glutamate in the cytosol. L-Glutamate:NADP+ oxidoreductase (deaminating) (EC 1.4.1.3, 1.4.1.4), no gene assigned.
- H2O + L-Glutamine => NH3 + L-Glutamate in the cytosol. L-Glutamine amidohydrolase (EC 3.5.1.2, 3.5.1.38, 6.3.5.5), no gene assigned.
- ATP + NH3 + L-Aspartate => PPi + AMP + L-Asparagine in the cytosol. L-Aspartate:ammonia ligase (AMP-forming) (EC 6.3.1.1), no gene assigned.
- H2O + L-Asparagine => NH3 + L-Aspartate in the cytosol. L-Asparagine amidohydrolase (EC 3.5.1.1, 3.5.1.38), no gene assigned.